Glycolysis in Candidatus Ichthyocystis hellenicum

Class: Carbohydrate degradation. Proteins placed by automatic annotation (unreviewed entries).

Sub-pathway: D-glyceraldehyde 3-phosphate and glycerone phosphate from D-glucose
Step 4 of 4: fructose-bisphosphate aldolase (EC 4.1.2.13). Genes: fda (Ark11_0603, A0A0S4M2I3)
  beta-D-fructose 1,6-bisphosphate = D-glyceraldehyde 3-phosphate + dihydroxyacetone phosphate [RHEA:14729]

Sub-pathway: D-glyceraldehyde 3-phosphate from glycerone phosphate
Step 1 of 1: triose-phosphate isomerase (EC 5.3.1.1). Genes: tpiA (Ark11_1020, A0A0S4M4A6)
  D-glyceraldehyde 3-phosphate = dihydroxyacetone phosphate [RHEA:18585]

Sub-pathway: pyruvate from D-glyceraldehyde 3-phosphate
Step 2 of 5: phosphoglycerate kinase (EC 2.7.2.3). Genes: pgk (Ark11_1368, A0A0S4M5C2)
  (2R)-3-phosphoglycerate + ATP = (2R)-3-phospho-glyceroyl phosphate + ADP [RHEA:14801]
Step 3 of 5: phosphoglycerate mutase (2,3-diphosphoglycerate-dependent) (EC 5.4.2.11); phosphoglycerate mutase (2,3-diphosphoglycerate-independent) (EC 5.4.2.12). Genes: gpmA (Ark11_0288, A0A0S4LZZ9)
  (2R)-2-phosphoglycerate = (2R)-3-phosphoglycerate [RHEA:15901]
Step 4 of 5: phosphopyruvate hydratase (EC 4.2.1.11). Genes: eno (Ark11_0126, A0A0S4LZI4)
  (2R)-2-phosphoglycerate = phosphoenolpyruvate + H2O [RHEA:10164]
Step 5 of 5: pyruvate kinase (EC 2.7.1.40). Genes: pyk (Ark11_1334, A0A0S4M5X9)
  pyruvate + ATP = phosphoenolpyruvate + ADP + H(+) [RHEA:18157]
